KDO(2)-lipid A biosynthesis in Alteromonas australica

Class: Glycolipid biosynthesis. Proteins placed by automatic annotation (unreviewed entries).

Sub-pathway: KDO(2)-lipid A from CMP-3-deoxy-D-manno-octulosonate and lipid IV(A)
Step 3 of 4: Kdo2-lipid IVA acyltransferase (EC 2.3.1.241). Genes: lpxL (EP13_13370, A0A075P183)
  an alpha-Kdo-(2->4)-alpha-Kdo-(2->6)-lipid IVA + a fatty acyl-[ACP] = an alpha-Kdo-(2->4)-alpha-Kdo-(2->6)-(acyl)-lipid IVA + holo-[ACP] [RHEA:69396]

Not placed at a step:
Other members. Genes: acpP (EP13_08560, A0A075NVR1)
